Peptidoglycan recycling in Eikenella halliae

Class: Cell wall biogenesis. Proteins placed by automatic annotation (unreviewed entries).

Member: anhydro-N-acetylmuramic acid kinase (EC 2.7.1.170). Genes: anmK (A7Q00_07860, A0A1B6VXC4)
  1,6-anhydro-N-acetyl-beta-muramate + ATP + H2O = N-acetyl-D-muramate 6-phosphate + ADP + H(+) [RHEA:24952]
Member: UDP-N-acetylmuramate L-alanyl-gamma-D-glutamyl-meso-2,6-diaminoheptanedioate ligase (EC 6.3.2.45). Genes: mpl (A7Q00_10555, A0A1B6VWR4)
  UDP-N-acetyl-alpha-D-muramate + L-alanyl-gamma-D-glutamyl-meso-2,6-diaminopimelate + ATP = UDP-N-acetyl-alpha-D-muramoyl-L-alanyl-gamma-D-glutamyl-meso-2,6-diaminopimelate + ADP + phosphate + H(+) [RHEA:29563]
Other members. Genes: nagZ (A7Q00_09030, A0A1B6VX49)
